L-phenylalanine biosynthesis in Cryobacterium luteum

Class: Amino-acid biosynthesis. Proteins placed by automatic annotation (unreviewed entries).

Sub-pathway: phenylpyruvate from prephenate
Step 1 of 1: prephenate dehydratase (EC 4.2.1.51). Genes: pheA (E3O10_12890, A0A1H8AWM6)
  prephenate + H(+) = 3-phenylpyruvate + CO2 + H2O [RHEA:21648]
